Organism: Citreimonas salinaria. Proteins placed by automatic annotation (unreviewed entries).

Member: acyl phosphate:glycerol-3-phosphate acyltransferase (EC 2.3.1.275). Genes: plsY (SAMN05444340_10476, A0A1H3HPA8)
  an acyl phosphate + sn-glycerol 3-phosphate = a 1-acyl-sn-glycero-3-phosphate + phosphate [RHEA:34075]
Member: phosphate acyltransferase (EC 2.3.1.274). Genes: plsX (SAMN05444340_11032, A0A1H3KQZ6)
  a fatty acyl-[ACP] + phosphate = an acyl phosphate + holo-[ACP] [RHEA:42292]

Pathway: phospholipid metabolism (lipid metabolism) in Citreimonas salinaria.
